A KEGG organism pathway
Organism: Tsuneonella dongtanensis (Prokaryotes > Bacteria > Alphaproteobacteria > Tsuneonella)
Genes are placed on KEGG's reference pathway by orthology. The organism may not use every step.

## Genes
* rpsA (A6F68_02402): 30S ribosomal protein S1 [K02945]
* rpsB (A6F68_02572): 30S ribosomal protein S2 [K02967]
* rpsC (A6F68_01284): 30S ribosomal protein S3 [K02982]
* rpsD (A6F68_02121): 30S ribosomal protein S4 [K02986]
* rpsE (A6F68_01295): 30S ribosomal protein S5 [K02988]
* rpsF (A6F68_01998): 30S ribosomal protein S6 [K02990]
* rpsG (A6F68_01274): 30S ribosomal protein S7 [K02992]
* rpsH (A6F68_01292): 30S ribosomal protein S8 [K02994]
* rpsI (A6F68_00508): 30S ribosomal protein S9 [K02996]
* rpsJ (A6F68_01277): 30S ribosomal protein S10 [K02946]
* rpsK (A6F68_01302): 30S ribosomal protein S11 [K02948]
* rpsL (A6F68_01273): 30S ribosomal protein S12 [K02950]
* rpsM (A6F68_01301): 30S ribosomal protein S13 [K02952]
* rpsN (A6F68_01291): 30S ribosomal protein S14 [K02954]
* rpsO (A6F68_01041): 30S ribosomal protein S15 [K02956]
* rpsP (A6F68_02395): 30S ribosomal protein S16 [K02959]
* rpsQ (A6F68_01287): 30S ribosomal protein S17 [K02961]
* rpsR (A6F68_01997): 30S ribosomal protein S18 [K02963]
* rpsS (A6F68_01282): 30S ribosomal protein S19 [K02965]
* rpsT (A6F68_02953): 30S ribosomal protein S20 [K02968]
* rpsU (A6F68_01422): 30S ribosomal protein S21 [K02970]
* rplA (A6F68_00935): 50S ribosomal protein L1 [K02863]
* rplB (A6F68_01281): 50S ribosomal protein L2 [K02886]
* rplC (A6F68_01278): 50S ribosomal protein L3 [K02906]
* rplD (A6F68_01279): 50S ribosomal protein L4 [K02926]
* rplE (A6F68_01290): 50S ribosomal protein L5 [K02931]
* rplF (A6F68_01293): 50S ribosomal protein L6 [K02933]
* rplL (A6F68_00178): 50S ribosomal protein L7/L12 [K02935]
* rplI (A6F68_01996): 50S ribosomal protein L9 [K02939]
* rplJ (A6F68_00177): 50S ribosomal protein L10 [K02864]
* rplK (A6F68_00934): 50S ribosomal protein L11 [K02867]
* rplM (A6F68_00509): 50S ribosomal protein L13 [K02871]
* rplN (A6F68_01288): 50S ribosomal protein L14 [K02874]
* rplO (A6F68_01297): 50S ribosomal protein L15 [K02876]
* rplP (A6F68_01285): 50S ribosomal protein L16 [K02878]
* rplQ (A6F68_01304): 50S ribosomal protein L17 [K02879]
* rplR (A6F68_01294): 50S ribosomal protein L18 [K02881]
* rplS (A6F68_02391): 50S ribosomal protein L19 [K02884]
* rplT (A6F68_00580): 50S ribosomal protein L20 [K02887]
* rplU (A6F68_01641): 50S ribosomal protein L21 [K02888]
* rplV (A6F68_01283): 50S ribosomal protein L22 [K02890]
* rplW (A6F68_01280): 50S ribosomal protein L23 [K02892]
* rplX (A6F68_01289): 50S ribosomal protein L24 [K02895]
* rplY (A6F68_02317): 50S ribosomal protein L25 [K02897]
* rpmA (A6F68_01642): 50S ribosomal protein L27 [K02899]
* rpmB (A6F68_00542): 50S ribosomal protein L28 [K02902]
* rpmC (A6F68_01286): 50S ribosomal protein L29 [K02904]
* rpmD (A6F68_01296): 50S ribosomal protein L30 [K02907]
* rpmE (A6F68_02559): 50S ribosomal protein L31 [K02909]
* rpmF (A6F68_01821): 50S ribosomal protein L32 [K02911]
* rpmG (A6F68_00301): 50S ribosomal protein L33 [K02913]
* rpmH (A6F68_00018): 50S ribosomal protein L34 [K02914]
* rpmI (A6F68_00581): 50S ribosomal protein L35 [K02916]
* rpmJ (A6F68_00027): 50S ribosomal protein L36 [K02919]
* A6F68_02923: 16S ribosomal RNA [K01977]
* A6F68_02920: 23S ribosomal RNA [K01980]
* A6F68_02919: 5S ribosomal RNA [K01985]

This pathway is Ribosome - Tsuneonella dongtanensis.
KEGG pathway ado03010
Class: Genetic Information Processing > Translation
